# Chromatin organisation > post-translational histone modification > histone methylation > lysine methylation > histone H3K9 methylation > histone H3K9 methylation reader *(AGDP1)

Organism: Solanum tuberosum
Source: MapMan bin assignment (Mercator4 v7, UniTato)

Genes assigned to this bin (2):
- Soltu.DM.01G018750
- Soltu.DM.01G040520

Identifier: 11.3.1.1.10.3
Parent bin: Chromatin organisation > post-translational histone modification > histone methylation > lysine methylation > histone H3K9 methylation
